Organism: Marchantia polymorpha
Source: MapMan bin assignment (PLAZA 5.0)

Genes assigned to this bin (2):
- Mapoly0034s0017
- Mapoly0013s0010

MapMan bin: Phytohormone action > auxin > perception and signal transduction > transcriptional repressor (IAA/AUX)
Identifier: 11.2.2.2
Parent bin: Phytohormone action > auxin > perception and signal transduction
